indole-3-acetate biosynthesis I

Organism: Dioscorea rotundata
Source: DrotundataCyc enzyme list, placed on PMN pathways by enzyme name (computationally predicted pathway/genome database)

Reactions in order:
1. L-tryptophan + pyruvate <=> L-alanine + (indol-3-yl)pyruvate (EC 2.6.1.99; RXN-10139)
   no enzyme is linked to this step in the database
2. (indol-3-yl)pyruvate + NADPH + dioxygen + H+ => (indol-3-yl)acetate + CO2 + NADP+ + H2O (EC 1.14.13.168; RXNDQC-2)
   enzyme: indole-3-pyruvate monooxygenase, encoded by DRNTG_32878, DRNTG_10026, DRNTG_10027, DRNTG_10028, DRNTG_23046, DRNTG_23047, DRNTG_23328, DRNTG_34983, DRNTG_34984, DRNTG_25404, DRNTG_25405, DRNTG_02203, DRNTG_27273, DRNTG_05704, DRNTG_05706, DRNTG_28312, DRNTG_05862, DRNTG_28857, DRNTG_28858, DRNTG_22328, DRNTG_31298

Genes (21): DRNTG_32878, DRNTG_10026, DRNTG_10027, DRNTG_10028, DRNTG_23046, DRNTG_23047, DRNTG_23328, DRNTG_34983, DRNTG_34984, DRNTG_25404, DRNTG_25405, DRNTG_02203, DRNTG_27273, DRNTG_05704, DRNTG_05706, DRNTG_28312, DRNTG_05862, DRNTG_28857, DRNTG_28858, DRNTG_22328, DRNTG_31298

Identifier: PWYDQC-4
Synonyms: auxin biosynthesis; IPA auxin biosynthesis; IAA biosynthesis I; indole-3-acetic acid biosynthesis I
Pathway class: Auxin Biosynthesis
Evidence in the reference record: computational

Summary (from the reference record of this pathway):
The phytohormone family of auxins regulates many plant biological processes including cell division, elongation, differentiation, root initiation, tropic responses, flowering, fruit ripening, and senescence [PMID 15749753]. Indole-3-acetic acid (IAA) is the most abundant natural plant auxin. This is the main tryptophan-dependent pathway for auxin biosynthesis in Arabidopsis thaliana and most likely other plants as well [PMID 22025724, 22155950]. Prior to the work of [PMID 22025724], each of the 2 reactions in this pathway were believed to participate in separate tryptophan-dependent pathways for auxin synthesis, one involving indole-3-pyruvate (IPA) and one involving a tryptamine intermediate (see indole-3-acetate biosynthesis II for a diagram that integrates the various pathway that have been suggested for IAA biosynthesis). However, it has now been shown that both enzymes participate in a simple pathway that generates indole-3-acetate from L-tryptophan in two steps [PMID 22025724]. Studies of Arabidopsis mutants indicate that indole acetaldehyde, previously considered an intermediate in the conversion of IPA to IAA, is not formed [PMID 22025724]. The pathway has been confirmed in several ways, including expression of the Arabidopsis YUC2 protein in E coli [PMID 22025724]. Mutations in the orthologous maize genes spi1 and vt2 greatly reduce auxin levels and have severe phenotypes, indicating that this pathway is important in maize as well [PMID 18799737, 21335375]. Double spi1/vt2 mutants have the same reduction in auxin levels as the vt2 single mutant, supporting the conclusion that these genes function in the same pathway [PMID 21335375].
